Organism: Saccharopolyspora dendranthemae. Proteins placed by automatic annotation (unreviewed entries).

Member: 5-amino-6-(D-ribitylamino)uracil--L-tyrosine 4-hydroxyphenyl transferase (EC 2.5.1.147); 7,8-didemethyl-8-hydroxy-5-deazariboflavin synthase (EC 4.3.1.32). Genes: FHU35_16181 (A0A561U0L7)
  5-amino-6-(D-ribitylamino)uracil + L-tyrosine + S-adenosyl-L-methionine = 5-amino-5-(4-hydroxybenzyl)-6-(D-ribitylimino)-5,6-dihydrouracil + 2-iminoacetate + 5'-deoxyadenosine + L-methionine + H(+) [RHEA:55200]
  5-amino-5-(4-hydroxybenzyl)-6-(D-ribitylimino)-5,6-dihydrouracil + S-adenosyl-L-methionine = 7,8-didemethyl-8-hydroxy-5-deazariboflavin + 5'-deoxyadenosine + L-methionine + NH4(+) + H(+) [RHEA:55204]

Pathway: coenzyme F0 biosynthesis (cofactor biosynthesis) in Saccharopolyspora dendranthemae.
